One subsystem of Minicystis-rosea (paromita98/RECONSTRUCTION-OF-GENOME-SCALE-METABOLIC-MODEL), a genome-scale metabolic model of Minicystis rosea: 14 reactions and 11 genes.

- L-Glutamate <-> D-Glutamate in the cytosol. glutamate racemase (EC 5.1.1.3), encoded by NZ_CP016211_1_7675709_7674918. KEGG R00260; MetaNetX MNXR100288.
- ATP + D-Glutamate + UDP-N-acetylmuramoyl-L-alanine -> H+ + ADP + Phosphate + UDP-N-acetylmuramoyl-L-alanyl-D-glutamate in the cytosol. UDP-N-acetylmuramoyl-L-alanine:D-glutamate ligase(ADP-forming) (EC 6.3.2.9), encoded by NZ_CP016211_1_390735_389416. KEGG R02783; MetaNetX MNXR105038.
- ATP + meso-2,6-Diaminopimelate + UDP-N-acetylmuramoyl-L-alanyl-D-glutamate -> H+ + ADP + Phosphate + UDP-N-acetylmuramoyl-L-alanyl-D-gamma-glutamyl-meso-2-6-diaminopimelate in the cytosol. UDP-N-acetylmuramoyl-L-alanyl-D-glutamate:(L)-meso-2,6-diaminoheptanedioate gamma-ligase (ADP-forming) (EC 6.3.2.13), encoded by NZ_CP016211_1_394792_393353 or NZ_CP016211_1_5548191_5547028. KEGG R02788; MetaNetX MNXR107722.
- ATP + Ala-Ala + UDP-N-acetylmuramoyl-L-alanyl-D-gamma-glutamyl-meso-2-6-diaminopimelate -> H+ + ADP + Phosphate + UDP-N-acetylmuramoyl-L-alanyl-D-glutamyl-6-carboxy-L-lysyl-D-alanyl- D-alanine in the cytosol. UDP-N-acetylmuramoyl-L-alanyl-D-glutamyl-meso-2,6-diaminoheptanedioate:D-alanyl-D-alanine ligase(ADP-forming) (EC 6.3.2.10), no gene assigned. KEGG R04617; MetaNetX MNXR109004.
- UDP-N-acetylmuramoyl-L-alanyl-D-glutamyl-6-carboxy-L-lysyl-D-alanyl- D-alanine + Undecaprenylphosphate <-> UMP + Undecaprenyl-diphospho-N-acetylmuramoyl-L-alanyl-D-glutamyl-meso-2-6-diaminopimeloyl-D-alanyl-D-alanine in the cytosol. UDP-N-acetylmuramoyl-L-alanyl-gamma-D-glutamyl-meso-2,6-diaminopimeloyl-D-alanyl-D-alanine:undecaprenyl-phosphate phospho-N-acetylmuramoyl-pentapeptide-transferase (EC 2.7.8.13), encoded by NZ_CP016211_1_391869_390742.
- Undecaprenylphosphate + UDPMurAc(oyl-L-Ala-D-gamma-Glu-L-Lys-D-Ala-D-Ala) <-> UMP + MurAc(oyl-L-Ala-D-gamma-Glu-L-Lys-D-Ala-D-Ala)-diphospho- undecaprenol in the cytosol. UDPMurAc(oyl-L-Ala-D-gamma-Glu-L-Lys-D-Ala-D-Ala):undecaprenyl-phosphate phospho-N-acetylmuramoyl-pentapeptide-transferase (EC 2.7.8.13), encoded by NZ_CP016211_1_391869_390742.
- UDP-N-acetylglucosamine + MurAc(oyl-L-Ala-D-gamma-Glu-L-Lys-D-Ala-D-Ala)-diphospho- undecaprenol <-> UDP + Undecaprenyl-diphospho-N-acetylmuramoyl-(N-acetylglucosamine)-L-alanyl-gamma-D-glutamyl-L-lysyl-D-alanyl-D-alanine in the cytosol. UDP-N-acetyl-D-glucosamine:N-acetyl-alpha-D-muramyl(oyl-L-Ala-gamma-D-Glu-L-Lys-D-Ala-D-Ala)-diphosphoundecaprenol 4-beta-N-acetylglucosaminlytransferase (EC 2.4.1.227), encoded by NZ_CP016211_1_388037_386976. KEGG R05662, R06173; MetaNetX MNXR105036.
- UDP-N-acetylglucosamine + Undecaprenyl-diphospho-N-acetylmuramoyl-L-alanyl-D-glutamyl-meso-2-6-diaminopimeloyl-D-alanyl-D-alanine <-> UDP + Undecaprenyl-diphospho-N-acetylmuramoyl--N-acetylglucosamine-L-ala-D-glu-meso-2-6-diaminopimeloyl-D-ala-D-ala in the cytosol. UDP-N-acetyl-D-glucosamine:undecaprenyl-diphospho-N-acetylmuramoyl-L-alanyl-gamma-D-glutamyl-meso-2,6-diaminopimeloyl-D-alanyl-D-alanine 4-beta-N-acetylglucosaminlytransferase (EC 2.4.1.227), encoded by NZ_CP016211_1_388037_386976.
- Phosphoenolpyruvate + UDP-N-acetylglucosamine -> Phosphate + UDP-N-acetylglucosamine enolpyruvate in the cytosol. Phosphoenolpyruvate:UDP-N-acetyl-D-glucosamine 1-carboxyvinyl-transferase (EC 2.5.1.7), encoded by NZ_CP016211_1_9747947_9749215. KEGG R00660; MetaNetX MNXR105032.
- H+ + NADH + UDP-N-acetylglucosamine enolpyruvate -> NAD + UDP-MurNAc in the cytosol. UDP-N-acetylmuramate:NADP+ oxidoreductase (EC 1.3.1.98, 1.1.1.158), encoded by NZ_CP016211_1_11002269_11003297. MetaNetX MNXR108012.
- ATP + L-Alanine + UDP-MurNAc -> H+ + ADP + Phosphate + UDP-N-acetylmuramoyl-L-alanine in the cytosol. UDP-N-acetylmuramate:L-alanine ligase (ADP-forming) (EC 6.3.2.8), encoded by NZ_CP016211_1_386928_385561. MetaNetX MNXR105039.
- H+ + NADPH + UDP-N-acetylglucosamine enolpyruvate -> NADP + UDP-MurNAc in the cytosol. UDP-N-acetylmuramate:NADP+ oxidoreductase (EC 1.3.1.98, 1.1.1.158), encoded by NZ_CP016211_1_11002269_11003297. MetaNetX MNXR105041.
- ATP + 2 D-Alanine -> H+ + ADP + Phosphate + Ala-Ala in the cytosol. D-AlanineD-Alanine ligase (ADP-forming) (EC 6.3.2.4), encoded by NZ_CP016211_1_11068045_11066945 or NZ_CP016211_1_14477427_14478356. KEGG R01150; MetaNetX MNXR95678.
- ATP + Ala-Ala + UDP-N-acetylmuramoyl-L-alanyl-D-glutamyl-L-lysine -> H+ + ADP + Phosphate + UDP-N-acetylmuramoyl-L-alanyl-D-glutamyl-L-lysyl-D-alanyl-D-alanine in the cytosol. UDP-N-acetylmuramoyl-L-alanyl-D-glutamyl-L-lysine:alanyl-D-alanine ligase (ADP-forming) (EC 6.3.2.10), no gene assigned.

Genes: NZ_CP016211_1_7675709_7674918, NZ_CP016211_1_9747947_9749215, NZ_CP016211_1_11068045_11066945, NZ_CP016211_1_14477427_14478356, NZ_CP016211_1_390735_389416, NZ_CP016211_1_394792_393353, NZ_CP016211_1_5548191_5547028, NZ_CP016211_1_11002269_11003297, NZ_CP016211_1_386928_385561, NZ_CP016211_1_388037_386976, NZ_CP016211_1_391869_390742

Subsystem: PEPTIDOGLYCANSYN-PWY2